# Folate transport and metabolism - Planococcus halocryophilus
KEGG pathway phc04981
Organism: Planococcus halocryophilus (Prokaryotes > Bacteria > Bacilli > Planococcus)
Derived from the reference map by orthology, which does not show that the pathway is active here.
Class: Organismal Systems > Digestive system

Genes:
  BBI08_03285: 5-formyltetrahydrofolate cyclo-ligase [K01934; EC 6.3.3.2]
  BBI08_04920: dihydrofolate reductase [K00287; EC 1.5.1.3]
  BBI08_09260: serine hydroxymethyltransferase [K00600; EC 2.1.2.1]
  BBI08_04925: thymidylate synthase [K00560; EC 2.1.1.45]
  BBI08_15455: methionine synthase [K00548; EC 2.1.1.13]
